# Solute transport > carrier-mediated transport

Organism: Panicum hallii
Source: MapMan bin assignment (PLAZA 5.0)

Solute transport > carrier-mediated transport > DMT superfamily (147):
Pahal.1G277700 Pahal.4G354400 Pahal.1G306300 Pahal.3G087900 Pahal.3G220100 Pahal.5G121600 Pahal.2G419950 Pahal.9G524800 Pahal.8G023200 Pahal.4G019800 Pahal.3G259300 Pahal.3G087850 Pahal.7G222600 Pahal.9G505500 Pahal.2G211000 Pahal.9G292200 Pahal.3G088000 Pahal.2G270900 Pahal.3G327100 Pahal.3G186400 Pahal.3G136100 Pahal.3G445100 Pahal.9G026200 Pahal.3G088100 Pahal.9G123900
Pahal.6G089300 Pahal.3G270000 Pahal.5G486300 Pahal.3G230800 Pahal.8G102800 Pahal.2G392100 Pahal.5G014700 Pahal.1G208600 Pahal.9G444300 Pahal.6G305100 Pahal.8G103000 Pahal.5G490400 Pahal.9G219300 Pahal.6G057300 Pahal.6G005700 Pahal.7G269800 Pahal.5G450400 Pahal.5G289900 Pahal.2G296000 Pahal.3G441700 Pahal.2G295901 Pahal.2G225900 Pahal.6G004300 Pahal.6G169000 Pahal.5G290200
Pahal.9G575800 Pahal.7G269600 Pahal.1G203900 Pahal.2G374600 Pahal.7G347200 Pahal.4G298100 Pahal.7G314400 Pahal.9G576000 Pahal.9G630500 Pahal.7G269500 Pahal.1G003400 Pahal.3G020800 Pahal.3G100700 Pahal.2G363500 Pahal.3G231400 Pahal.1G003300 Pahal.1G297400 Pahal.7G350300 Pahal.2G421200 Pahal.9G207650 Pahal.8G205300 Pahal.6G025100 Pahal.9G565900 Pahal.2G065400 Pahal.8G072100
Pahal.9G426500 Pahal.3G281600 Pahal.3G440400 Pahal.5G056100 Pahal.8G058700 Pahal.2G111200 Pahal.1G003000 Pahal.7G346700 Pahal.9G159600 Pahal.4G355100 Pahal.5G399200 Pahal.4G284500 Pahal.2G296100 Pahal.6G038700 Pahal.2G271100 Pahal.4G354500 Pahal.9G575900 Pahal.3G259600 Pahal.4G012900 Pahal.3G069800 Pahal.9G554000 Pahal.5G538700 Pahal.9G186200 Pahal.2G271000 Pahal.5G206100
Pahal.3G095700 Pahal.1G314700 Pahal.3G273900 Pahal.4G356101 Pahal.3G087701 Pahal.6G100400 Pahal.7G148000 Pahal.4G041300 Pahal.5G122100 Pahal.3G133900 Pahal.4G134200 Pahal.5G187200 Pahal.8G072000 Pahal.9G575700 Pahal.3G442000 Pahal.1G305900 Pahal.9G576100 Pahal.5G067900 Pahal.4G173100 Pahal.2G329300 Pahal.1G248700 Pahal.6G287500 Pahal.7G200500 Pahal.9G220700 Pahal.6G062100
Pahal.1G411900 Pahal.7G351600 Pahal.2G296200 Pahal.5G073600 Pahal.3G439900 Pahal.7G211200 Pahal.2G392800 Pahal.1G362700 Pahal.9G444200 Pahal.2G212700 Pahal.9G603300 Pahal.3G087800 Pahal.1G353300 Pahal.2G392900 Pahal.2G426200 Pahal.3G259200 Pahal.9G282600 Pahal.4G096200 Pahal.4G102350 Pahal.6G148500 Pahal.1G362600 Pahal.2G210900

Solute transport > carrier-mediated transport > OPT family (30):
- Pahal.1G011700
- Pahal.4G346100
- Pahal.7G335700
- Pahal.5G537800
- Pahal.1G329100
- Pahal.7G275100
- Pahal.7G126100
- Pahal.7G287000
- Pahal.1G329200
- Pahal.1G011600
- Pahal.1G011500
- Pahal.1G329000
- Pahal.7G237800
- Pahal.3G351500
- Pahal.3G351300
- Pahal.9G086100
- Pahal.6G247400
- Pahal.6G129500
- Pahal.1G357600
- Pahal.7G226900
- Pahal.7G226700
- Pahal.7G226600
- Pahal.1G357200
- Pahal.7G226500
- Pahal.5G104700
- Pahal.7G226800
- Pahal.7G238000
- Pahal.1G357400
- Pahal.1G318300
- Pahal.7G126300

Solute transport > carrier-mediated transport > ZIP family (20):
Pahal.1G073100 Pahal.2G084500 Pahal.2G084600 Pahal.2G323700 Pahal.3G132700 Pahal.3G146300 Pahal.3G243500 Pahal.3G243600 Pahal.4G108000 Pahal.5G003100 Pahal.6G000100 Pahal.6G068100 Pahal.6G232600 Pahal.7G245300 Pahal.7G288900 Pahal.8G246533 Pahal.9G009900 Pahal.9G141400 Pahal.9G141500 Pahal.9G433100

Solute transport > carrier-mediated transport > VIT family (10):
- Pahal.7G235500
- Pahal.1G327000
- Pahal.2G256300
- Pahal.7G180200
- Pahal.2G321100
- Pahal.8G032400
- Pahal.4G357700
- Pahal.2G323000
- Pahal.2G322800
- Pahal.7G346400

Solute transport > carrier-mediated transport > solute transporter (MTCC) (63):
Pahal.5G380000 Pahal.5G469800 Pahal.4G283900 Pahal.9G554900 Pahal.3G161000 Pahal.7G228300 Pahal.9G585200 Pahal.5G272900 Pahal.7G169600 Pahal.3G316400 Pahal.9G296700 Pahal.3G136400 Pahal.7G002700 Pahal.1G339000 Pahal.9G622100 Pahal.9G099300 Pahal.5G028900 Pahal.1G077300 Pahal.5G515600 Pahal.3G450500 Pahal.8G268500 Pahal.1G079200 Pahal.3G080900 Pahal.1G373700 Pahal.5G528000
Pahal.4G089100 Pahal.3G292500 Pahal.2G101900 Pahal.4G001300 Pahal.9G573000 Pahal.2G282900 Pahal.3G111900 Pahal.3G198500 Pahal.9G084000 Pahal.9G519000 Pahal.5G420800 Pahal.1G093200 Pahal.5G186800 Pahal.5G317800 Pahal.9G186000 Pahal.1G078600 Pahal.9G521300 Pahal.9G522700 Pahal.3G000700 Pahal.6G238700 Pahal.9G502300 Pahal.5G527600 Pahal.9G499500 Pahal.9G547800 Pahal.9G011000
Pahal.9G375000 Pahal.7G169400 Pahal.2G360600 Pahal.9G622000 Pahal.2G317900 Pahal.6G267600 Pahal.4G090600 Pahal.9G374800 Pahal.6G180500 Pahal.2G287800 Pahal.1G411000 Pahal.5G008400 Pahal.9G374900

Solute transport > carrier-mediated transport > maltose transporter (MEX) (1):
Pahal.7G279300

Solute transport > carrier-mediated transport > anion channel / anion:proton antiporter (CLC) (10):
Pahal.1G269100, Pahal.1G374900, Pahal.3G414300, Pahal.5G071700, Pahal.5G189700, Pahal.5G360100, Pahal.6G251100, Pahal.7G161500, Pahal.7G313300, Pahal.9G127700

Solute transport > carrier-mediated transport > nucleoside transporter (ENT) (5):
- Pahal.2G407700
- Pahal.2G407900
- Pahal.2G408001
- Pahal.2G408200
- Pahal.6G066100

Solute transport > carrier-mediated transport > phosphate transporter (PHT2) (1):
- Pahal.1G289100

Solute transport > carrier-mediated transport > glycerate:glycolate transporter (PLGG1) (1):
- Pahal.9G367400

Solute transport > carrier-mediated transport > potassium/sodium cation transporter (HKT) (6):
- Pahal.1G054900
- Pahal.7G284300
- Pahal.7G284200
- Pahal.4G024800
- Pahal.5G393700
- Pahal.4G024600

Solute transport > carrier-mediated transport > MFS superfamily (271):
Pahal.6G055000, Pahal.3G281100, Pahal.9G235200, Pahal.1G461200, Pahal.4G305600, Pahal.8G040200, Pahal.8G235100, Pahal.9G390400, Pahal.3G018500, Pahal.5G409500, Pahal.2G427000, Pahal.5G074032, Pahal.6G012400, Pahal.9G357000, Pahal.5G074100, Pahal.7G207500, Pahal.5G221400, Pahal.2G111400, Pahal.9G602600, Pahal.3G336400, Pahal.2G004500, Pahal.3G018600, Pahal.3G280700, Pahal.7G173800, Pahal.2G227900,
Pahal.9G643200, Pahal.5G074300, Pahal.9G097600, Pahal.3G280350, Pahal.7G201000, Pahal.7G040500, Pahal.9G548400, Pahal.9G226600, Pahal.3G280600, Pahal.8G241200, Pahal.5G149900, Pahal.5G159800, Pahal.5G053400, Pahal.9G384700, Pahal.3G336800, Pahal.1G359400, Pahal.7G200800, Pahal.9G134400, Pahal.5G273700, Pahal.4G281400, Pahal.3G177200, Pahal.2G201850, Pahal.5G283600, Pahal.1G044600, Pahal.9G158400,
Pahal.9G633100, Pahal.9G040400, Pahal.1G007900, Pahal.2G426700, Pahal.3G177300, Pahal.7G200900, Pahal.9G413600, Pahal.8G124200, Pahal.1G372000, Pahal.2G346600, Pahal.3G345400, Pahal.5G469600, Pahal.7G173200, Pahal.9G548600, Pahal.8G084800, Pahal.2G061100, Pahal.9G540100, Pahal.7G007500, Pahal.9G167500, Pahal.8G040100, Pahal.9G048800, Pahal.1G007800, Pahal.6G038400, Pahal.7G173900, Pahal.6G172800,
Pahal.7G201100, Pahal.9G587900, Pahal.5G226900, Pahal.4G299300, Pahal.3G426800, Pahal.2G070000, Pahal.9G613800, Pahal.4G239200, Pahal.2G368400, Pahal.9G184400, Pahal.8G241400, Pahal.3G445300, Pahal.8G020600, Pahal.5G046600, Pahal.2G440100, Pahal.1G008100, Pahal.9G237800, Pahal.9G390500, Pahal.7G229900, Pahal.5G150000, Pahal.9G366500, Pahal.2G059300, Pahal.4G332200, Pahal.7G216300, Pahal.5G418700,
Pahal.8G221600, Pahal.2G409500, Pahal.9G640800, Pahal.6G277900, Pahal.2G246500, Pahal.5G302100, Pahal.9G456000, Pahal.9G602800, Pahal.3G512700, Pahal.8G241100, Pahal.2G246400, Pahal.9G305700, Pahal.9G028500, Pahal.7G303000, Pahal.8G094000, Pahal.8G020500, Pahal.5G074400, Pahal.9G441000, Pahal.9G441400, Pahal.1G341000, Pahal.9G398200, Pahal.9G306000, Pahal.9G235300, Pahal.2G264800, Pahal.3G514400,
Pahal.1G337600, Pahal.9G110100, Pahal.2G410000, Pahal.2G246600, Pahal.9G540000, Pahal.9G302600, Pahal.5G410400, Pahal.3G064800, Pahal.3G281200, Pahal.1G096000, Pahal.9G539900, Pahal.7G181000, Pahal.7G339500, Pahal.9G602700, Pahal.3G391300, Pahal.9G456100, Pahal.1G008300, Pahal.8G074600, Pahal.7G124300, Pahal.8G255700, Pahal.2G106300, Pahal.5G073966, Pahal.5G073900, Pahal.5G434800, Pahal.7G173400,
Pahal.9G226500, Pahal.2G134400, Pahal.2G365700, Pahal.9G291600, Pahal.7G260500, Pahal.2G269100, Pahal.2G255200, Pahal.2G212500, Pahal.7G160000, Pahal.1G008200, Pahal.9G187100, Pahal.5G190400, Pahal.9G567200, Pahal.5G053500, Pahal.9G567300, Pahal.9G611900, Pahal.4G161300, Pahal.2G362900, Pahal.5G439200, Pahal.9G540200, Pahal.6G075100, Pahal.9G540400, Pahal.1G330700, Pahal.1G082400, Pahal.7G007900,
Pahal.1G279500, Pahal.2G426800, Pahal.3G062400, Pahal.2G418700, Pahal.1G359300, Pahal.3G280400, Pahal.3G062500, Pahal.3G018700, Pahal.4G342800, Pahal.7G209600, Pahal.4G004800, Pahal.5G108400, Pahal.1G108400, Pahal.3G461400, Pahal.1G283100, Pahal.9G367000, Pahal.2G427100, Pahal.5G282200, Pahal.9G114800, Pahal.9G540300, Pahal.6G037600, Pahal.2G026200, Pahal.9G366600, Pahal.9G028800, Pahal.9G551900,
Pahal.8G060900, Pahal.3G280500, Pahal.5G087800, Pahal.3G513500, Pahal.1G359100, Pahal.3G002800, Pahal.6G090900, Pahal.6G190900, Pahal.9G054000, Pahal.9G611800, Pahal.4G100600, Pahal.2G246800, Pahal.4G239400, Pahal.9G158900, Pahal.1G277900, Pahal.7G275800, Pahal.9G441100, Pahal.8G003500, Pahal.3G106300, Pahal.7G339400, Pahal.9G642100, Pahal.2G093800, Pahal.4G271900, Pahal.7G174100, Pahal.3G445600,
Pahal.3G512800, Pahal.2G039800, Pahal.1G278000, Pahal.3G257200, Pahal.7G247600, Pahal.9G132100, Pahal.9G401100, Pahal.5G190300, Pahal.3G269800, Pahal.7G273800, Pahal.3G269600, Pahal.7G124600, Pahal.7G227500, Pahal.8G096800, Pahal.9G539600, Pahal.4G111500, Pahal.2G202500, Pahal.7G124700, Pahal.1G354000, Pahal.5G011300, Pahal.2G246700, Pahal.9G356900, Pahal.1G359200, Pahal.3G445500, Pahal.9G357100,
Pahal.3G517800, Pahal.1G007500, Pahal.4G306600, Pahal.7G275900, Pahal.1G292600, Pahal.3G429200, Pahal.3G242200, Pahal.7G173100, Pahal.5G409400, Pahal.1G346800, Pahal.1G456100, Pahal.9G053100, Pahal.5G287000, Pahal.3G295800, Pahal.7G349300, Pahal.5G463100, Pahal.7G040400, Pahal.2G336600, Pahal.5G074500, Pahal.6G017100, Pahal.3G168500

Solute transport > carrier-mediated transport > manganese/calcium cation transporter (BICAT) (5):
- Pahal.8G157500
- Pahal.7G066500
- Pahal.6G274800
- Pahal.6G211400
- Pahal.5G525700

Solute transport > carrier-mediated transport > fatty acid transporter (FAX) (3):
Pahal.2G229900, Pahal.7G319200, Pahal.9G181500

Solute transport > carrier-mediated transport > MPC pyruvate carrier complex (5):
Pahal.2G247900, Pahal.2G405800, Pahal.6G071400, Pahal.6G192500, Pahal.6G192600

Solute transport > carrier-mediated transport > plastidial nitrite transporter (NITR2) (1):
- Pahal.9G133000

Solute transport > carrier-mediated transport > plastidial iron permease (PIC1) (2):
Pahal.1G066100 Pahal.4G073400

Solute transport > carrier-mediated transport > choline transporter (CHER/CTL1) (2):
- Pahal.7G340900
- Pahal.6G001000

Solute transport > carrier-mediated transport > APC superfamily (166):
Pahal.4G329700, Pahal.6G189500, Pahal.4G182800, Pahal.1G068400, Pahal.1G340400, Pahal.2G001800, Pahal.3G019500, Pahal.9G568500, Pahal.4G069200, Pahal.2G376800, Pahal.4G046200, Pahal.9G168400, Pahal.8G057500, Pahal.5G179500, Pahal.3G137500, Pahal.3G067700, Pahal.1G332900, Pahal.9G251400, Pahal.7G111000, Pahal.9G245400, Pahal.6G067200, Pahal.6G173300, Pahal.1G379300, Pahal.9G450300, Pahal.2G384800,
Pahal.4G120100, Pahal.9G178900, Pahal.5G070300, Pahal.3G047400, Pahal.2G020100, Pahal.2G488400, Pahal.2G250200, Pahal.5G340700, Pahal.1G360700, Pahal.2G089900, Pahal.3G070100, Pahal.6G020600, Pahal.4G112900, Pahal.6G076800, Pahal.1G343000, Pahal.7G177800, Pahal.9G179200, Pahal.7G186000, Pahal.3G463300, Pahal.7G133200, Pahal.8G036500, Pahal.5G022800, Pahal.9G363800, Pahal.5G256800, Pahal.9G241300,
Pahal.1G023500, Pahal.3G258300, Pahal.5G250800, Pahal.5G084300, Pahal.5G083600, Pahal.6G200100, Pahal.1G340200, Pahal.9G474600, Pahal.7G133000, Pahal.3G048700, Pahal.3G121700, Pahal.7G255200, Pahal.2G000900, Pahal.7G153800, Pahal.1G025101, Pahal.7G287200, Pahal.4G112700, Pahal.1G375900, Pahal.2G124400, Pahal.9G034800, Pahal.9G568300, Pahal.6G044100, Pahal.5G107900, Pahal.3G049100, Pahal.4G112800,
Pahal.6G260900, Pahal.9G534400, Pahal.8G042500, Pahal.6G021000, Pahal.2G074400, Pahal.1G427000, Pahal.9G560100, Pahal.5G240200, Pahal.1G119400, Pahal.3G429800, Pahal.4G206100, Pahal.9G450000, Pahal.9G147900, Pahal.7G324000, Pahal.1G248300, Pahal.4G077400, Pahal.3G048900, Pahal.2G284700, Pahal.5G031200, Pahal.9G179100, Pahal.7G253400, Pahal.7G238600, Pahal.1G426900, Pahal.3G503400, Pahal.3G048800,
Pahal.5G151400, Pahal.8G021500, Pahal.3G031400, Pahal.4G049600, Pahal.3G471600, Pahal.3G347300, Pahal.9G128800, Pahal.6G020900, Pahal.4G076600, Pahal.9G155800, Pahal.7G177700, Pahal.7G120300, Pahal.5G396100, Pahal.2G226900, Pahal.5G070200, Pahal.3G160600, Pahal.3G496900, Pahal.9G181600, Pahal.5G083500, Pahal.8G057600, Pahal.9G149600, Pahal.5G517600, Pahal.5G027500, Pahal.1G000900, Pahal.9G178800,
Pahal.4G164300, Pahal.3G274200, Pahal.3G476100, Pahal.5G067600, Pahal.5G022600, Pahal.3G317000, Pahal.5G256900, Pahal.9G028200, Pahal.9G450100, Pahal.1G383400, Pahal.6G093700, Pahal.7G318000, Pahal.8G160200, Pahal.2G484700, Pahal.5G022900, Pahal.9G336600, Pahal.7G290000, Pahal.5G049900, Pahal.1G392900, Pahal.5G494000, Pahal.3G477100, Pahal.3G478600, Pahal.4G264300, Pahal.6G020701, Pahal.9G450200,
Pahal.5G227300, Pahal.7G067900, Pahal.9G596500, Pahal.9G568400, Pahal.6G020800, Pahal.7G109300, Pahal.7G133300, Pahal.4G267300, Pahal.2G478600, Pahal.2G074500, Pahal.2G252000, Pahal.9G528500, Pahal.5G022700, Pahal.3G054700, Pahal.2G085200, Pahal.7G179500

Solute transport > carrier-mediated transport > MOP superfamily (65):
Pahal.1G017400, Pahal.1G132200, Pahal.1G132700, Pahal.1G132800, Pahal.1G133000, Pahal.1G133450, Pahal.1G346000, Pahal.1G452200, Pahal.1G452300, Pahal.2G005600, Pahal.2G296300, Pahal.2G296400, Pahal.2G296500, Pahal.2G337601, Pahal.2G356500, Pahal.2G375000, Pahal.2G382000, Pahal.2G389000, Pahal.2G389100, Pahal.3G003000, Pahal.3G003100, Pahal.3G014700, Pahal.3G188500, Pahal.3G324200, Pahal.3G498800,
Pahal.4G020800, Pahal.4G112200, Pahal.4G245100, Pahal.4G245800, Pahal.5G042400, Pahal.5G143100, Pahal.5G143200, Pahal.5G146300, Pahal.5G202900, Pahal.5G388800, Pahal.5G417700, Pahal.6G066800, Pahal.6G172600, Pahal.6G229200, Pahal.6G239400, Pahal.6G239500, Pahal.6G292100, Pahal.6G296800, Pahal.6G306600, Pahal.7G087300, Pahal.7G115000, Pahal.7G258900, Pahal.8G003701, Pahal.8G015600, Pahal.8G245200,
Pahal.9G003100, Pahal.9G017200, Pahal.9G067900, Pahal.9G161700, Pahal.9G179700, Pahal.9G179800, Pahal.9G179900, Pahal.9G180100, Pahal.9G180200, Pahal.9G201000, Pahal.9G316500, Pahal.9G409700, Pahal.9G543600, Pahal.9G552400, Pahal.9G575500

Solute transport > carrier-mediated transport > BART superfamily (25):
Pahal.1G197800, Pahal.1G253800, Pahal.1G301800, Pahal.1G302100, Pahal.1G382200, Pahal.2G314600, Pahal.2G323500, Pahal.2G324100, Pahal.2G335700, Pahal.2G360900, Pahal.3G019450, Pahal.3G044300, Pahal.3G169600, Pahal.4G056900, Pahal.4G267000, Pahal.5G041700, Pahal.5G113200, Pahal.5G122200, Pahal.5G182100, Pahal.5G227700, Pahal.5G229600, Pahal.8G021300, Pahal.8G075000, Pahal.9G185400, Pahal.9G620200

Solute transport > carrier-mediated transport > TOC superfamily (33):
- Pahal.1G149100
- Pahal.1G150100
- Pahal.1G150300
- Pahal.1G150600
- Pahal.1G244300
- Pahal.2G106000
- Pahal.2G234833
- Pahal.2G234866
- Pahal.2G235000
- Pahal.2G235200
- Pahal.2G235500
- Pahal.2G326000
- Pahal.3G077700
- Pahal.3G157700
- Pahal.3G273200
- Pahal.3G425500
- Pahal.3G425600
- Pahal.4G347700
- Pahal.5G068700
- Pahal.5G130600
- Pahal.5G192600
- Pahal.5G252000
- Pahal.5G292700
- Pahal.5G389500
- Pahal.5G524700
- Pahal.6G280100
- Pahal.8G184100
- Pahal.8G184400
- Pahal.8G184700
- Pahal.9G105800
- Pahal.9G468000
- Pahal.9G472300
- Pahal.9G599400

Solute transport > carrier-mediated transport > IT superfamily (16):
- Pahal.2G297800
- Pahal.6G257100
- Pahal.4G246400
- Pahal.2G311400
- Pahal.1G440700
- Pahal.2G311500
- Pahal.1G452700
- Pahal.5G445000
- Pahal.9G233300
- Pahal.9G605100
- Pahal.2G297700
- Pahal.9G395900
- Pahal.6G240800
- Pahal.3G446700
- Pahal.9G638700
- Pahal.2G145900

Solute transport > carrier-mediated transport > CPA superfamily (29):
- Pahal.3G393600
- Pahal.8G005100
- Pahal.3G515500
- Pahal.3G499700
- Pahal.3G300300
- Pahal.8G248200
- Pahal.2G208200
- Pahal.3G237000
- Pahal.4G110900
- Pahal.3G093400
- Pahal.2G309500
- Pahal.6G015500
- Pahal.3G118100
- Pahal.6G297000
- Pahal.9G622200
- Pahal.2G487200
- Pahal.9G024400
- Pahal.8G012900
- Pahal.5G113500
- Pahal.2G353100
- Pahal.7G342000
- Pahal.3G500600
- Pahal.3G004200
- Pahal.3G499600
- Pahal.3G011800
- Pahal.1G367800
- Pahal.3G518000
- Pahal.4G237200
- Pahal.6G015600

Solute transport > carrier-mediated transport > CDF superfamily (25):
Pahal.1G105100, Pahal.5G460100, Pahal.9G154600, Pahal.1G170200, Pahal.7G089500, Pahal.9G468600, Pahal.9G438600, Pahal.3G249300, Pahal.1G461900, Pahal.9G541600, Pahal.1G417800, Pahal.6G201801, Pahal.8G251500, Pahal.3G105000, Pahal.5G098300, Pahal.1G030900, Pahal.3G153100, Pahal.9G582900, Pahal.3G024600, Pahal.9G241800, Pahal.5G518900, Pahal.3G504000, Pahal.7G319300, Pahal.9G146300, Pahal.5G287600

Identifier: 24.2
Parent bin: Solute transport
Child terms with annotated genes: Solute transport > carrier-mediated transport > DMT superfamily (147); Solute transport > carrier-mediated transport > OPT family (30); Solute transport > carrier-mediated transport > ZIP family (20); Solute transport > carrier-mediated transport > VIT family (10); Solute transport > carrier-mediated transport > solute transporter (MTCC) (63); Solute transport > carrier-mediated transport > maltose transporter (MEX) (1); Solute transport > carrier-mediated transport > anion channel / anion:proton antiporter (CLC) (10); Solute transport > carrier-mediated transport > nucleoside transporter (ENT) (5); Solute transport > carrier-mediated transport > phosphate transporter (PHT2) (1); Solute transport > carrier-mediated transport > glycerate:glycolate transporter (PLGG1) (1); Solute transport > carrier-mediated transport > potassium/sodium cation transporter (HKT) (6); Solute transport > carrier-mediated transport > MFS superfamily (271); Solute transport > carrier-mediated transport > manganese/calcium cation transporter (BICAT) (5); Solute transport > carrier-mediated transport > fatty acid transporter (FAX) (3); Solute transport > carrier-mediated transport > MPC pyruvate carrier complex (5); Solute transport > carrier-mediated transport > plastidial nitrite transporter (NITR2) (1); Solute transport > carrier-mediated transport > plastidial iron permease (PIC1) (2); Solute transport > carrier-mediated transport > choline transporter (CHER/CTL1) (2); Solute transport > carrier-mediated transport > APC superfamily (166); Solute transport > carrier-mediated transport > MOP superfamily (65); Solute transport > carrier-mediated transport > BART superfamily (25); Solute transport > carrier-mediated transport > TOC superfamily (33); Solute transport > carrier-mediated transport > IT superfamily (16); Solute transport > carrier-mediated transport > CPA superfamily (29); Solute transport > carrier-mediated transport > CDF superfamily (25)
